Cytoskeleton organisation > actin and tubulin folding > Prefoldin co-chaperone complex
Oryza sativa Kitaake, MapMan bin assignment (PLAZA 5.0)

Identifier: 20.3.2
Parent bin: Cytoskeleton organisation > actin and tubulin folding
Child terms with annotated genes: Cytoskeleton organisation > actin and tubulin folding > Prefoldin co-chaperone complex > component PFD1 (1); Cytoskeleton organisation > actin and tubulin folding > Prefoldin co-chaperone complex > component PFD2 (2); Cytoskeleton organisation > actin and tubulin folding > Prefoldin co-chaperone complex > component PFD3 (1); Cytoskeleton organisation > actin and tubulin folding > Prefoldin co-chaperone complex > component PFD4 (1); Cytoskeleton organisation > actin and tubulin folding > Prefoldin co-chaperone complex > component PFD5 (1); Cytoskeleton organisation > actin and tubulin folding > Prefoldin co-chaperone complex > component PFD6 (1)

Cytoskeleton organisation > actin and tubulin folding > Prefoldin co-chaperone complex > component PFD1 (1):
- OsKitaake02g162200

Cytoskeleton organisation > actin and tubulin folding > Prefoldin co-chaperone complex > component PFD2 (2):
- OsKitaake11g170400
- OsKitaake12g130800

Cytoskeleton organisation > actin and tubulin folding > Prefoldin co-chaperone complex > component PFD3 (1):
OsKitaake12g178000

Cytoskeleton organisation > actin and tubulin folding > Prefoldin co-chaperone complex > component PFD4 (1):
- OsKitaake03g263700

Cytoskeleton organisation > actin and tubulin folding > Prefoldin co-chaperone complex > component PFD5 (1):
OsKitaake10g139000

Cytoskeleton organisation > actin and tubulin folding > Prefoldin co-chaperone complex > component PFD6 (1):
OsKitaake02g106200
